# Photosynthesis > photophosphorylation > photosystem II > assembly > assembly factor (Psb32)

Organism: Lupinus albus
Source: MapMan bin assignment (PLAZA 5.0)

Genes assigned to this bin (3):
- Lalb_Chr02g0148391
- Lalb_Chr02g0148401
- Lalb_Chr06g0167821

Identifier: 1.1.1.3.12
Parent bin: Photosynthesis > photophosphorylation > photosystem II > assembly
